Organism: Cucumis sativus
Source: MapMan bin assignment (MapMan store resource 536)

Genes assigned to this bin (1):
- csav3_2g004440

MapMan bin: Protein biosynthesis > ribosome biogenesis > rRNA biosynthesis > post-transcriptional rRNA modification > methylation > C/D small nucleolar ribonucleoprotein (snoRNP) rRNA methylation complex > snoRNP scaffold component Nop58
Identifier: 17.1.1.2.1.5.3
Parent bin: Protein biosynthesis > ribosome biogenesis > rRNA biosynthesis > post-transcriptional rRNA modification > methylation > C/D small nucleolar ribonucleoprotein (snoRNP) rRNA methylation complex
